Ciliary landscape
Equus caballus pathway, WikiPathways WP4352
This pathway was inferred from Homo sapiens pathway WP4352.gpml (WP4352_r141104) with a 96.0% conversion rate.
Classified as: Meckel syndrome; polycystic kidney disease; ciliopathy; transport pathway; Usher syndrome; Bardet-Biedl syndrome

Ciliary landscape pathway - according to Boldt et al. 2016 - was constructed using the results of affinity proteomics for 217 proteins with known or suspected involvement in ciliary function, resulting in a landscape of 1319 proteins and 4905 interactions of which the most important are shown here (derived from Figure 1). Ciliary function is impaired in a wide spectrum of diseases (ciliopathies) including polycystic kidney disease, Usher syndrome, Bardet-Biedl syndrome, Meckel-Gruber syndrome, and Jeune syndrome.

How the pathway is wired:
- IFT-B1 (IFT52:IFT27:IFT46:IFT74:IFT81:IFT22:TTC30B (LOC111768754):TTC30A (LOC111768754):TTC26 (IFT56):HSPB11 (IFT25) complex) is linked to IFT-B1
- IFT-B1 is linked to IFT-B2
- IFT-B2 is linked to IFT-B2 (IFT57:IFT20:IFT88:IFT80:IFT172:CLUAP1 (IFT38):TRAF3IP1 (IFT54) complex)
- IFT-B2 is linked to NUDC
- IFT-B2 is linked to BBSome
- NUDC is linked to IFT-B1
- BBSome is linked to BBSome (BBIP1:LZTFL1:BBS9:CLUAP1 (IFT38):TTC8:BBS1:BBS2:BBS5:BBS4:BBS7 complex)
- BBSome is linked to IFT-B1
- BBSome is linked to Proteasome (VPS4A:COPS4:PSMD13:EHD3:AAR2:DOCK5:FUZ:PSMD8:APMAP:SMC4:AGPAT2:PSMD7:AFG3L2:RNGTT:PSMC6:PSMD12:VAPB:INTU:PSMC4 complex)
- Proteasome (VPS4A:COPS4:PSMD13:EHD3:AAR2:DOCK5:FUZ:PSMD8:APMAP:SMC4:AGPAT2:PSMD7:AFG3L2:RNGTT:PSMC6:PSMD12:VAPB:INTU:PSMC4 complex) is linked to CCDC40
- Proteasome (VPS4A:COPS4:PSMD13:EHD3:AAR2:DOCK5:FUZ:PSMD8:APMAP:SMC4:AGPAT2:PSMD7:AFG3L2:RNGTT:PSMC6:PSMD12:VAPB:INTU:PSMC4 complex) is linked to complex 3
- Proteasome (VPS4A:COPS4:PSMD13:EHD3:AAR2:DOCK5:FUZ:PSMD8:APMAP:SMC4:AGPAT2:PSMD7:AFG3L2:RNGTT:PSMC6:PSMD12:VAPB:INTU:PSMC4 complex) is linked to complex 28
- complex 3 is linked to CTNNB1
- complex 3 is linked to complex 15
- complex 3 is linked to DNPEP
- CTNNB1 is linked to complex 15
- CTNNB1 is linked to YAP1
- complex 15 is linked to complex 7
- complex 28 is linked to complex 3
- complex 28 is linked to DNPEP
- complex 28 is linked to CDH23
- NME8 is linked to IFT-B2
- NME8 is linked to IFT-B1
- DGKE is linked to IFT-B2
- DGKE is linked to IFT-B1
- RHBDD2 is linked to IFT-B2
- RHBDD2 is linked to IFT-B1
- complex 12 is linked to IFT-B2
- complex 12 is linked to IFT-B1
- SSNA1 is linked to LCA5
- SSNA1 is linked to IFT-B1
- LCA5 is linked to IFT-B2
- LCA5 is linked to IFT-B1
- DYNLL2 is linked to Dynein-1
- DYNLL2 is linked to DYNLL1
- DYNLL2 is linked to Dynein-2
- Dynein-1 is linked to Dynein-1 (TCTEX1D2 (DYNLT2B):PAFAH1B1:DYNLRB2:DYNLRB1:MAPRE2:DYNC2I1:DYNLT1:DYNC2I2:DYNLT3:TIPRL complex)
- Dynein-1 is linked to Dynein-2
- Dynein-1 is linked to USH1C
- Dynein-2 is linked to Dynein-2 (TCTEX1D2 (DYNLT2B):DYNLT3:DYNC1H1:DYNLT1:PAFAH1B1:DYNC1I2:DYNC1LI1 complex)
- USH1C is linked to DCAF7
- DYNLL1 is linked to Dynein-1
- DYNLL1 is linked to Dynein-2
- DYNLL1 is linked to complex 19
- complex 19 is linked to NEF (WHRN:VIM:ZYG11B:GLB1 (TMPPE):NEFL:NEFM:XPNPEP3 complex)
- complex 19 is linked to complex 53
- NEF (WHRN:VIM:ZYG11B:GLB1 (TMPPE):NEFL:NEFM:XPNPEP3 complex) is linked to CTSA
- complex 53 is linked to IQ/CALM1 (MYL6:TBC1D4:CEP290:IQGAP2:CALM1:LRPPRC:IQCB1:IQGAP3:IQGAP1:COX6C:STOM:MYL6B:RAC1:EIF5B complex)
- IQ/CALM1 (MYL6:TBC1D4:CEP290:IQGAP2:CALM1:LRPPRC:IQCB1:IQGAP3:IQGAP1:COX6C:STOM:MYL6B:RAC1:EIF5B complex) is linked to exocyst-1 (EXOC2:EXOC3:EXOC1:EXOC6B:EXOC6:EXOC7:EXOC5:EXOC4:RALB complex)
- IQ/CALM1 (MYL6:TBC1D4:CEP290:IQGAP2:CALM1:LRPPRC:IQCB1:IQGAP3:IQGAP1:COX6C:STOM:MYL6B:RAC1:EIF5B complex) is linked to exocyst-2 (EXOC8:EXOC6B:EXOC6:EXOC7:EXOC5:EXOC2:EXOC3:EXOC1:EXOC4 complex)
- exocyst-1 (EXOC2:EXOC3:EXOC1:EXOC6B:EXOC6:EXOC7:EXOC5:EXOC4:RALB complex) is linked to exocyst-2 (EXOC8:EXOC6B:EXOC6:EXOC7:EXOC5:EXOC2:EXOC3:EXOC1:EXOC4 complex)
- RPGR (LOC100055608) is linked to MSH2
- NDUFA5 is linked to GID (GID4:ARMC8:RANBP9:RMND5B:RANBP10:MAEA:MKLN1:GID8:LCN2:WDR26:YPEL5:EFHC2:PGRMC2:UBE2H:RMND5A:HTRA2:DDX5:ZMYND19:RAB8A complex)
- GID (GID4:ARMC8:RANBP9:RMND5B:RANBP10:MAEA:MKLN1:GID8:LCN2:WDR26:YPEL5:EFHC2:PGRMC2:UBE2H:RMND5A:HTRA2:DDX5:ZMYND19:RAB8A complex) is linked to complex 49 (RAB2A:RAB14:RAB21:ARL8B complex)
- GID (GID4:ARMC8:RANBP9:RMND5B:RANBP10:MAEA:MKLN1:GID8:LCN2:WDR26:YPEL5:EFHC2:PGRMC2:UBE2H:RMND5A:HTRA2:DDX5:ZMYND19:RAB8A complex) is linked to exocyst-1 (EXOC2:EXOC3:EXOC1:EXOC6B:EXOC6:EXOC7:EXOC5:EXOC4:RALB complex)
- complex 29 (NDUFA9:EHBP1:GDI1 complex) is linked to complex 9
- NINL is linked to MKS1
- CEP170 is linked to complex 3
- CEP170 is linked to HSF1/HSPA1L/ MAPRE2
- complex 47 (CTBP2:POM121 (POM121C):CREBBP:ERF:RB1 complex) is linked to DCAF7
- ARHGDIA is linked to IQ/CALM1 (MYL6:TBC1D4:CEP290:IQGAP2:CALM1:LRPPRC:IQCB1:IQGAP3:IQGAP1:COX6C:STOM:MYL6B:RAC1:EIF5B complex)
- TRAPP (RAB3IL1) is linked to complex 9
- TRAPP (RAB3IL1) is linked to CBS (LOC100146156)
- CEP97 is linked to IQ/CALM1 (MYL6:TBC1D4:CEP290:IQGAP2:CALM1:LRPPRC:IQCB1:IQGAP3:IQGAP1:COX6C:STOM:MYL6B:RAC1:EIF5B complex)
- complex 26 is linked to ANKS/NEK (ANKS6:ANKS3:NEK7:NEK8 complex)
- complex 26 is linked to DCAF7
- TMED1 is linked to exocyst-1 (EXOC2:EXOC3:EXOC1:EXOC6B:EXOC6:EXOC7:EXOC5:EXOC4:RALB complex)
- TMED1 is linked to exocyst-2 (EXOC8:EXOC6B:EXOC6:EXOC7:EXOC5:EXOC2:EXOC3:EXOC1:EXOC4 complex)
- COP9 signalosome (COPS4:COPS7B:COPS2:COPS5:COPS8:COPS6:COPS3:COPS1:COPS7A complex) is linked to HSF1/HSPA1L/ MAPRE2
- COP9 signalosome (COPS4:COPS7B:COPS2:COPS5:COPS8:COPS6:COPS3:COPS1:COPS7A complex) is linked to CDH23
- COP9 signalosome (COPS4:COPS7B:COPS2:COPS5:COPS8:COPS6:COPS3:COPS1:COPS7A complex) is linked to DCAF11
- RABEP2 is linked to exocyst-1 (EXOC2:EXOC3:EXOC1:EXOC6B:EXOC6:EXOC7:EXOC5:EXOC4:RALB complex)
- RABEP2 is linked to exocyst-2 (EXOC8:EXOC6B:EXOC6:EXOC7:EXOC5:EXOC2:EXOC3:EXOC1:EXOC4 complex)
- AIMP1 [golgi apparatus] is linked to complex 31 (CBS (LOC100146156):SNRPB2 complex)
- SNAP29 is linked to exocyst-1 (EXOC2:EXOC3:EXOC1:EXOC6B:EXOC6:EXOC7:EXOC5:EXOC4:RALB complex)
- SNAP29 is linked to exocyst-2 (EXOC8:EXOC6B:EXOC6:EXOC7:EXOC5:EXOC2:EXOC3:EXOC1:EXOC4 complex)
- MCM (MCM2:MCM3:MCM9:MCM8:MCM5:MCM4:MCM10:MCM7:MCM6 complex) is linked to USH1C
- MCM (MCM2:MCM3:MCM9:MCM8:MCM5:MCM4:MCM10:MCM7:MCM6 complex) is linked to WEE1
- complex FOX/RFX [nucleus] is linked to U4/U6-snRNP [nucleus]
- complex FOX/RFX [nucleus] is linked to complex 16 [nucleus]
- complex FOX/RFX [nucleus] is linked to complex 5 [nucleus]
- U4/U6-snRNP [nucleus] is linked to complex 5 [nucleus]
- U4/U6-snRNP [nucleus] is linked to LSM4 [nucleus]
- complex 5 [nucleus] is linked to complex 16 [nucleus]
- U5-snRNP [nucleus] is linked to CD2BP2 [nucleus]
- ECHS1 is linked to complex 31 (CBS (LOC100146156):SNRPB2 complex)
- complex 21 is linked to complex 31 (CBS (LOC100146156):SNRPB2 complex)
- HDAC2 [nucleus] is linked to complex 16 [nucleus]
- HDAC2 [nucleus] is linked to complex 5 [nucleus]
- HDAC1 [nucleus] is linked to complex 5 [nucleus]

Also drawn, without a connecting line: IFT-A (IFT122:IFT43:IFT140 complex); ACSL3; H3-3B; CAMK2A; SPATA7; APC; NUP133; EXOSC9 [vesicle]; CDR2; UQCC1

Members (211): LOC100055608, DCAF11, DYNLL1, SPATA7, H3-3B, COPS4, IFT122, HDAC1, TFAP2B, TFAP2D, DCAF7, TFAP2C, HDAC2, BBIP1, SNAP29, COPS7B, GLA, DYNLL2, IFT52, MFAP1, VPS4A, NDUFA9, RHBDD2, MCM2, MCM3, CNOT10, LZTFL1, TFAP2E, MKS1, YAP1, RBM4, DVL3, CD2BP2, EIPR1, CNOT1, BBS9, APC, MCM9, CEP170, LOC100146156, COPS2, UBE2D2, NUP88, CNOT6L, CTBP2, EXOC8, CTSA, CEP97, ARFGAP3, IFT43, TFAP2A, IFT27, RAB3IL1, MCM8, TMED1, SNRPB2, LCA5, POM121C, MCM5, NUP133, COPS5, EFTUD2, MCM4, IFT46, ARHGDIA, WEE1, COPS8, RAB2A, UQCC1, CTNNB1, LSM4, NDUFA5, CCDC40, COPS6, MCM10, RAB14, MCM7, CREBBP, RAB21, ERF, USH1C, NINL, IFT74, CAMK2A, DNPEP, NFKB1, IFT81, IFT57, CDR2, MSH2, IFT20, COPS3, IFT140, EHBP1, CDH23, ARL8B, MCM6, IFT38, ACSL3, NUDC, DGKE, AIMP1, RABEP2, GDI1, SSNA1, ECHS1, TTC8, EXOSC9, COPS7A, WNK1, RB1, NME8, IFT88, IFT80, IFT172, IFT22, LOC111768754, IFT56, IFT25, IFT54, EXOC6B, EXOC6, EXOC7, EXOC5, EXOC2, EXOC3, EXOC1, EXOC4, RALB, BBS1, BBS2, BBS5, BBS4, BBS7, DYNLT2B, PAFAH1B1, DYNLRB2, DYNLRB1, MAPRE2, DYNC2I1, DYNLT1, DYNC2I2, DYNLT3, TIPRL, DYNC1H1, DYNC1I2, DYNC1LI1, WHRN, VIM, ZYG11B, TMPPE, NEFL, NEFM, XPNPEP3, GID4, ARMC8, RANBP9, RMND5B, RANBP10, MAEA, MKLN1, GID8, LCN2, WDR26, YPEL5, EFHC2, PGRMC2, UBE2H, RMND5A, HTRA2, DDX5, ZMYND19, RAB8A, ANKS6, ANKS3, NEK7, NEK8, MYL6, TBC1D4, CEP290, IQGAP2, CALM1, LRPPRC, IQCB1, IQGAP3, IQGAP1, COX6C, STOM, MYL6B, RAC1, EIF5B, EXOSC2, EXOSC4, EXOSC7, PSMD13, EHD3, AAR2, DOCK5, FUZ, PSMD8, APMAP, SMC4, AGPAT2, PSMD7, AFG3L2, RNGTT, PSMC6, PSMD12, VAPB, INTU, PSMC4

Diagram labels: Cilium; MAK/ICK/KIAA0556; Axoneme; Dynactin; TUBG/NME; Transition zone; Cytosol; Basal body; ARL/NPHP/ UNC119; Exosome; Nucleus; complex 39
Notes on components:
- CLT: no idea what that should be
- COPS1: no annotation found yet
- APMAP: no annotation found yet
- INTU: no annotation found yet
References:
- Boldt K et al. (2016) An organelle-specific protein landscape identifies novel diseases and molecular mechanisms. Nat Commun. PMID 27173435